Organism: Helianthus annuus
Source: MapMan bin assignment (PLAZA 5.0)

Genes assigned to this bin (3):
- HanXRQChr04g0126691
- HanXRQChr08g0207961
- HanXRQChr11g0328161

MapMan bin: Nucleotide metabolism > deoxynucleotides > salvage pathway > thymidine kinase (TK1)
Identifier: 6.3.2.1
Parent bin: Nucleotide metabolism > deoxynucleotides > salvage pathway
